Pathway: altered epidermal growth factor/neuregulin signaling pathway
Species: Pan paniscus
Database: Rat Genome Database Pathway Ontology annotations
Description: An epidermal growth factor/neuregulin signaling pathway that deviates from what its normal course should be. Deregulation of the pathway, mostly as upregulation due to the increased expression or amplification of ligands and/or receptors, or mutations leading to such increases, has been linked to numerous forms of cancer, such as pancreatic, lung, endometrial and breast.
Identifier: PW:0000775
Parent terms: is a epidermal growth factor/neuregulin signaling pathway; is a altered growth factor signaling pathway
Evidence codes: ISO sequence orthology

Genes annotated directly (4):
- EGFR (epidermal growth factor receptor): ISO PMID:19506583
- ERBB2 (erb-b2 receptor tyrosine kinase 2): ISO PMID:19078924
- TGFA (transforming growth factor alpha): ISO PMID:19506583
- EGF (epidermal growth factor): ISO PMID:19506583
